Bradyrhizobium sp. CIAT3101
===========================

Carbohydrate-active enzymes of this genome, by CAZy family (locus or protein name [GenBank protein]).
Taxonomy ID: 439387
Lineage: cellular organisms; Bacteria; Pseudomonadati; Pseudomonadota; Alphaproteobacteria; Hyphomicrobiales; Nitrobacteraceae; Bradyrhizobium; unclassified Bradyrhizobium
Glycoside Hydrolases (GH) in 47 proteins; GlycosylTransferases (GT) in 66 proteins; Carbohydrate Esterases (CE) in 10 proteins; Auxiliary Activitys (AA) in 1 proteins; Carbohydrate-Binding Modules (CBM) in 6 proteins

GH1
  QA645_13365 [WFU83690.1]
GH3
  QA645_38000 [WFU80234.1]
  QA645_05710 [WFU82241.1]
GH10
  QA645_35540 [WFU79760.1]
GH13
  QA645_43075 [WFU81123.1]
  QA645_07540 [WFU82581.1]
  QA645_43070 [WFU81122.1]
  QA645_06550 [WFU82400.1]
  QA645_10725 (TreY) [WFU83187.1]
  QA645_10745 (TreS) [WFU83191.1]
  QA645_10750 [WFU83192.1]
GH15
  QA645_10760 [WFU83194.1]
GH17
  QA645_21585 [WFU85233.1]
GH17+GT2
  QA645_21575 [WFU85231.1]
GH23
  QA645_40290 (fragment) [WFU80617.1]
  QA645_31590 [WFU79039.1]
  QA645_24025 [WFU77622.1]
  QA645_20685 [WFU85064.1]
  QA645_17425 [WFU84446.1]
  QA645_19130 [WFU84771.1]
  QA645_16830 [WFU84339.1]
  QA645_11405 [WFU83317.1]
  QA645_18810 [WFU85454.1]
GH28
  QA645_39060 [WFU80427.1]
GH31
  QA645_12815 [WFU83587.1]
GH33
  QA645_31705 [WFU79062.1]
GH39
  QA645_17490 [WFU84458.1]
GH77
  QA645_10755 (MalQ) [WFU83193.1]
GH79
  QA645_10405 [WFU83123.1]
GH88
  QA645_40965 [WFU80721.1]
  QA645_40070 (fragment) [WFU80579.1]
GH102
  QA645_01310 [WFU81420.1]
GH103
  QA645_34455 [WFU79556.1]
  QA645_23040 [WFU77433.1]
  QA645_36430 [WFU79930.1]
  QA645_25875 [WFU77971.1]
  QA645_11220 [WFU85389.1]
  QA645_08330 [WFU85370.1]
  QA645_21035 [WFU85128.1]
GH172
  QA645_25895 [WFU77975.1]
GH176
  QA645_31325 [WFU78989.1]
GHnc
  QA645_30835 [WFU78897.1]
  QA645_19465 [WFU84835.1]
  QA645_10090 [WFU83063.1]
GT1
  QA645_28515 [WFU85536.1]
GT2
  QA645_32155 [WFU79150.1]
  QA645_37795 [WFU80193.1]
  QA645_22935 [WFU77412.1]
  QA645_42705 [WFU81053.1]
  QA645_39175 (NodC) [WFU80446.1]
  QA645_34855 [WFU79631.1]
  QA645_32140 [WFU79147.1]
  QA645_37505 [WFU80136.1]
  QA645_34380 [WFU79542.1]
  QA645_22585 [WFU77347.1]
  QA645_14800 [WFU83954.1]
  QA645_16115 [WFU84207.1]
  QA645_37790 [WFU85611.1]
  QA645_14500 [WFU83900.1]
  QA645_16970 (fragment) [WFU85441.1]
  QA645_14255 [WFU83856.1]
  QA645_14700 [WFU83935.1]
GT4
  QA645_34830 [WFU79626.1]
  QA645_34810 [WFU79622.1]
  QA645_34825 [WFU79625.1]
  QA645_31965 [WFU79113.1]
  QA645_27610 [WFU78296.1]
  QA645_23510 [WFU77526.1]
  QA645_07545 [WFU82582.1]
  QA645_32100 [WFU79139.1]
  QA645_31335 [WFU78991.1]
  QA645_32110 [WFU79141.1]
  QA645_23520 [WFU77528.1]
  QA645_34805 [WFU79621.1]
  QA645_19645 [WFU84870.1]
  QA645_12580 [WFU83543.1]
  QA645_14505 [WFU83901.1]
  QA645_17510 (fragment) [WFU85448.1]
  QA645_17500 [WFU84460.1]
  QA645_14480 [WFU83896.1]
  QA645_11510 [WFU83338.1]
  QA645_14655 [WFU83929.1]
  QA645_14850 [WFU83963.1]
  QA645_14355 [WFU83872.1]
GT5
  QA645_31230 (GlgA) [WFU78970.1]
  QA645_12455 (GlgA) [WFU83518.1]
GT9
  QA645_14675 (WaaF) [WFU83931.1]
GT19
  QA645_20320 (LpxB) [WFU84994.1]
GT20
  QA645_02990 [WFU81733.1]
GT23
  QA645_39145 [WFU80442.1]
GT25
  QA645_16125 (fragment) [WFU84209.1]
GT26
  QA645_37810 [WFU80196.1]
  QA645_17515 [WFU84462.1]
GT28
  QA645_11700 (MurG) [WFU83373.1]
GT30
  QA645_37435 [WFU80122.1]
GT32
  QA645_02060 [WFU81554.1]
  QA645_16130 [WFU84210.1]
GT35
  QA645_05440 [WFU82191.1]
GT39
  QA645_34645 [WFU79591.1]
GT51
  QA645_43030 [WFU81114.1]
  QA645_22600 (PbpC) [WFU77350.1]
  QA645_29470 [WFU78640.1]
  QA645_39130 [WFU80439.1]
  QA645_23565 [WFU77537.1]
  QA645_42855 (MtgA) [WFU81081.1]
GT119
  QA645_11695 (FtsW) [WFU83372.1]
GT121
  QA645_14690 [WFU83933.1]
GTnc
  QA645_29710 [WFU78684.1]
  QA645_34030 [WFU79476.1]
CE4
  QA645_24400 [WFU77693.1]
  QA645_01725 [WFU81490.1]
  QA645_13470 (PuuE) [WFU83709.1]
  QA645_39180 (NodB) [WFU85629.1]
  QA645_18620 [WFU84673.1]
  QA645_18615 [WFU84672.1]
CE8
  QA645_39055 [WFU80426.1]
CE9
  QA645_12945 [WFU83612.1]
  QA645_12675 (NagA) [WFU83560.1]
CE11
  QA645_11735 (LpxC) [WFU83380.1]
AA10
  QA645_39325 [WFU80472.1]
CBM48+GH13
  QA645_10735 (GlgX) [WFU83189.1]
  QA645_10730 (TreZ) [WFU83188.1]
  QA645_10740 (GlgB) [WFU83190.1]
CBM50
  QA645_02745 [WFU81684.1]
CBM50+CBM50
  QA645_20945 [WFU85112.1]
CBMnc
  QA645_16415 [WFU84262.1]